MapMan bin: Cytoskeleton organisation > microtubular network > alpha-beta-Tubulin heterodimer > component alpha-Tubulin
Species: Durio zibethinus
Database: MapMan bin assignment (PLAZA 5.0)
Identifier: 20.1.1.1
Parent bin: Cytoskeleton organisation > microtubular network > alpha-beta-Tubulin heterodimer

Genes assigned to this bin (14):
Duzib093G2013, Duzib128G0524, Duzib147G0668, Duzib248G0611, Duzib235G0387, Duzib128G1219, Duzib114G0371, Duzib132G0126, Duzib177G0381, Duzib052G0108, Duzib215G0001, Duzib168G2164, Duzib147G0621, Duzib041G0563
